Cellular respiration > oxidative phosphorylation > cytochrome c > CCM cytochrome c maturation system (system I) > apocytochrome-heme assembly complex
Pisum sativum, MapMan bin assignment (PLAZA 5.0)

Identifier: 2.4.4.2.3
Parent bin: Cellular respiration > oxidative phosphorylation > cytochrome c > CCM cytochrome c maturation system (system I)
Child terms with annotated genes: Cellular respiration > oxidative phosphorylation > cytochrome c > CCM cytochrome c maturation system (system I) > apocytochrome-heme assembly complex > component CcmFn (3); Cellular respiration > oxidative phosphorylation > cytochrome c > CCM cytochrome c maturation system (system I) > apocytochrome-heme assembly complex > component CcmH (1)

Cellular respiration > oxidative phosphorylation > cytochrome c > CCM cytochrome c maturation system (system I) > apocytochrome-heme assembly complex > component CcmFn (3):
- Psat4g179160
- Psat6g195120
- Psat7g150720

Cellular respiration > oxidative phosphorylation > cytochrome c > CCM cytochrome c maturation system (system I) > apocytochrome-heme assembly complex > component CcmH (1):
Psat2g181000
